Phospholipid metabolism in Gambusia affinis

Class: Lipid metabolism. Proteins placed by automatic annotation (unreviewed entries).

Member: phosphatidate phosphatase (EC 3.1.3.4); diacylglycerol diphosphate phosphatase (EC 3.6.1.75); 2-lysophosphatidate phosphatase (EC 3.1.3.106). Genes: CCH79_00001025 (A0A315VUV6)
  a 1,2-diacyl-sn-glycero-3-phosphate + H2O = a 1,2-diacyl-sn-glycerol + phosphate [RHEA:27429]
  1,2-di-(9Z-octadecenoyl)-sn-glycero-3-phosphate + H2O = 1,2-di-(9Z-octadecenoyl)-sn-glycerol + phosphate [RHEA:43244]
  N-(9Z-octadecenoyl)-ethanolamine phosphate + H2O = N-(9Z-octadecenoyl) ethanolamine + phosphate [RHEA:62160]
  1,2-dihexadecanoyl-sn-glycero-3-phosphate + H2O = 1,2-dihexadecanoyl-sn-glycerol + phosphate [RHEA:43236]
  an N-acylsphing-4-enine 1-phosphate + H2O = an N-acylsphing-4-enine + phosphate [RHEA:33743]
  a monoacyl-sn-glycero-3-phosphate + H2O = a monoacylglycerol + phosphate [RHEA:46736]
  sphing-4-enine 1-phosphate + H2O = sphing-4-enine + phosphate [RHEA:27518]
  (9Z)-octadecenoyl-sn-glycero-3-phosphate + H2O = (9Z-octadecenoyl)-glycerol + phosphate [RHEA:50884]
  N-(octanoyl)-sphing-4-enine-1-phosphate + H2O = N-octanoylsphing-4-enine + phosphate [RHEA:62040]
  1-(9Z-octadecenoyl)-sn-glycero-3-phosphate + H2O = 1-(9Z-octadecenoyl)-sn-glycerol + phosphate [RHEA:39835]
  a 1,2-diacyl-sn-glycerol 3-diphosphate + H2O = a 1,2-diacyl-sn-glycero-3-phosphate + phosphate + H(+) [RHEA:27449]
  a 1-acyl-sn-glycero-3-phosphate + H2O = a 1-acyl-sn-glycerol + phosphate [RHEA:33155]
  1-hexadecanoyl-2-(9Z-octadecenoyl)-sn-glycero-3-phosphate + H2O = 1-hexadecanoyl-2-(9Z-octadecenoyl)-sn-glycerol + phosphate [RHEA:41255]
Member: phosphatidate phosphatase (EC 3.1.3.4); diacylglycerol diphosphate phosphatase (EC 3.6.1.75); 2-lysophosphatidate phosphatase (EC 3.1.3.106). Genes: CCH79_00007081 (A0A315V8H9)
  a 1,2-diacyl-sn-glycero-3-phosphate + H2O = a 1,2-diacyl-sn-glycerol + phosphate [RHEA:27429]
  N-(octanoyl)-sphing-4-enine-1-phosphate + H2O = N-octanoylsphing-4-enine + phosphate [RHEA:62040]
  a monoacyl-sn-glycero-3-phosphate + H2O = a monoacylglycerol + phosphate [RHEA:46736]
  sphing-4-enine 1-phosphate + H2O = sphing-4-enine + phosphate [RHEA:27518]
  1,2-dihexadecanoyl-sn-glycero-3-phosphate + H2O = 1,2-dihexadecanoyl-sn-glycerol + phosphate [RHEA:43236]
  (9Z)-octadecenoyl-sn-glycero-3-phosphate + H2O = (9Z-octadecenoyl)-glycerol + phosphate [RHEA:50884]
  an N-acylsphing-4-enine 1-phosphate + H2O = an N-acylsphing-4-enine + phosphate [RHEA:33743]
  1,2-di-(9Z-octadecenoyl)-sn-glycero-3-phosphate + H2O = 1,2-di-(9Z-octadecenoyl)-sn-glycerol + phosphate [RHEA:43244]
  N-(9Z-octadecenoyl)-ethanolamine phosphate + H2O = N-(9Z-octadecenoyl) ethanolamine + phosphate [RHEA:62160]
  a 1,2-diacyl-sn-glycerol 3-diphosphate + H2O = a 1,2-diacyl-sn-glycero-3-phosphate + phosphate + H(+) [RHEA:27449]
  1-(9Z-octadecenoyl)-sn-glycero-3-phosphate + H2O = 1-(9Z-octadecenoyl)-sn-glycerol + phosphate [RHEA:39835]
  1-hexadecanoyl-2-(9Z-octadecenoyl)-sn-glycero-3-phosphate + H2O = 1-hexadecanoyl-2-(9Z-octadecenoyl)-sn-glycerol + phosphate [RHEA:41255]
  a 1-acyl-sn-glycero-3-phosphate + H2O = a 1-acyl-sn-glycerol + phosphate [RHEA:33155]
Other members. Genes: CCH79_00008552 (A0A315UUY5), CCH79_00015848 (A0A315VAG6), CCH79_00001303 (A0A315VRP6), CCH79_00006232 (A0A315W0G3), CCH79_00007483 (A0A315WCG2)
